Negative regulation of FLT3

Organism: Bos taurus
Source: Reactome R-BTA-9706369

Inferred computationally, by protein orthology, from the curated human pathway; names of forms and residue numbers follow that pathway's proteins.

Part of: FLT3 Signaling

Evidence (PubMed): 31066629

Steps, following the curated links (steps without a link are placed after those that make their inputs):

1. Active FLT3 binds to SLA
Inputs: SLA [cytosol] + Active FLT3 [plasma membrane]
Outputs: active FLT3:SLA [plasma membrane]
Where:
  Active FLT3 = complex of FLT3LG dimer, 2 phospho-Autophosphorylated FLT3
  FLT3LG dimer = complex of 2 FLT3LG
  phospho-Autophosphorylated FLT3: with O4'-phospho-L-tyrosine at 589, O4'-phospho-L-tyrosine at 591, O4'-phospho-L-tyrosine at 599, O4'-phospho-L-tyrosine at 768, O4'-phospho-L-tyrosine at 955, O4'-phospho-L-tyrosine at 969
  active FLT3:SLA = complex of SLA, Active FLT3
Evidence (PubMed): 23300935, 31066629, 17110436
Follows, from another pathway: FLT3LG dimer:FLT3 dimer autophosphorylates (in FLT3 Signaling)

2. Active FLT3 binds to SH2B3
Inputs: Active FLT3 [plasma membrane] + A0A3Q1MQG1 [cytosol]
Outputs: active FLT3:SH2B3 [plasma membrane]
Where:
  active FLT3:SH2B3 = complex of Active FLT3, A0A3Q1MQG1
Evidence (PubMed): 31066629, 28611190, 22942183
Follows, from another pathway: FLT3LG dimer:FLT3 dimer autophosphorylates (in FLT3 Signaling)

3. Active FLT3 binds to SLA2
Inputs: Active FLT3 [plasma membrane] + SLA2 [cytosol]
Outputs: active FLT3:SLA2 [plasma membrane]
Where:
  active FLT3:SLA2 = complex of Active FLT3, SLA2
Evidence (PubMed): 31066629, 27458164, 12024036
Follows, from another pathway: FLT3LG dimer:FLT3 dimer autophosphorylates (in FLT3 Signaling)

4. Active FLT3 binds to CBL
Inputs: CBL [cytosol] + Active FLT3 [plasma membrane]
Outputs: active FLT3:CBL [plasma membrane]
Activated by: active FLT3:SH2B3 [plasma membrane] | active FLT3:SLA [plasma membrane] | active FLT3:SLA2 [plasma membrane]
Where:
  active FLT3:CBL = complex of CBL, Active FLT3
Evidence (PubMed): 19276253, 16684964, 31066629, 17446348
Follows, from another pathway: FLT3LG dimer:FLT3 dimer autophosphorylates (in FLT3 Signaling)
Next: step 5

5. FLT3 phosphorylates CBL
Inputs: ATP [cytosol] + active FLT3:CBL [plasma membrane]
Outputs: ADP [cytosol] + active FLT3:pY-CBL [plasma membrane]
Enzyme or catalyst: active FLT3:CBL [plasma membrane], protein tyrosine kinase activity (active unit: FLT3) (EC 2.7.10.2)
Where:
  active FLT3:pY-CBL = complex of p-Y-CBL, Active FLT3
  p-Y-CBL: with O4'-phospho-L-tyrosine
Evidence (PubMed): 19276253, 16684964, 17446348
Next: step 6

6. Ubiquitination of FLT3
Inputs: Active FLT3 [plasma membrane] + ubiquitin [cytosol]
Outputs: Ub-pY FLT3:FLT3LG dimer [plasma membrane]
Enzyme or catalyst: FLT3 E3 ubiquitin ligases [plasma membrane], ubiquitin protein ligase activity (active unit: FLT3 ubiquitin ligases) (EC 2.3.2.-)
Where:
  ubiquitin = any of UBB(1-76), UBA52(1-76), RPS27A(1-76), UBC(1-76)
  Ub-pY FLT3:FLT3LG dimer = complex of 2 phospho-Ub-pY FLT3, FLT3LG dimer
  phospho-Ub-pY FLT3: with O4'-phospho-L-tyrosine at 589, O4'-phospho-L-tyrosine at 591, O4'-phospho-L-tyrosine at 599, O4'-phospho-L-tyrosine at 768, O4'-phospho-L-tyrosine at 955, O4'-phospho-L-tyrosine at 969, ubiquitinylated lysine
  FLT3 E3 ubiquitin ligases = any of active FLT3:pY-CBL, active FLT3:SOCS2, active FLT3:SOCS6
  active FLT3:SOCS2 = complex of Active FLT3, SOCS2
  active FLT3:SOCS6 = complex of Active FLT3, E1BKN8
Evidence (PubMed): 19276253, 31066629, 23548639, 22952242, 17446348
Next: step 7

7. Internalization of ubiquitinated FLT3
Inputs: Ub-pY FLT3:FLT3LG dimer [plasma membrane]
Outputs: Ub-pY FLT3:FLT3LG dimer [endosome membrane]
Evidence (PubMed): 19276253, 31066629, 17446348

8. PTPRJ dephosphorylates active FLT3
Inputs: 8 H2O [cytosol] + Active FLT3 [plasma membrane]
Outputs: 8 Pi [cytosol] + p-Y768,Y969 FLT3 dimer:FLT3LG dimer [plasma membrane]
Enzyme or catalyst: PTPRJ [plasma membrane], protein tyrosine phosphatase activity (EC 3.1.3.48)
Inhibitors (-): H2O2 [cytosol]
Where:
  p-Y768,Y969 FLT3 dimer:FLT3LG dimer = complex of 2 p-Y768,Y969 FLT3, FLT3LG dimer
  p-Y768,Y969 FLT3: with O4'-phospho-L-tyrosine at 768, O4'-phospho-L-tyrosine at 969
Evidence (PubMed): 27666490, 21262971, 22438257, 26308771, 21072051, 29880609, 18192505
Follows, from another pathway: FLT3LG dimer:FLT3 dimer autophosphorylates (in FLT3 Signaling)

9. Active FLT3 binds to SOCS6
Inputs: Active FLT3 [plasma membrane] + E1BKN8 [cytosol]
Outputs: active FLT3:SOCS6 [plasma membrane]
Evidence (PubMed): 24705897, 22952242
Follows, from another pathway: FLT3LG dimer:FLT3 dimer autophosphorylates (in FLT3 Signaling)

10. Active FLT3 binds to CSK
Inputs: CSK [cytosol] + Active FLT3 [plasma membrane]
Outputs: active FLT3:CSK [plasma membrane]
Where:
  active FLT3:CSK = complex of CSK, Active FLT3
Evidence (PubMed): 23707526
Follows, from another pathway: FLT3LG dimer:FLT3 dimer autophosphorylates (in FLT3 Signaling)

11. Active FLT3 binds to ABL2
Inputs: F1MWH8 [cytosol] + Active FLT3 [plasma membrane]
Outputs: active FLT3:ABL2 [plasma membrane]
Where:
  active FLT3:ABL2 = complex of F1MWH8, Active FLT3
Evidence (PubMed): 28086240
Follows, from another pathway: FLT3LG dimer:FLT3 dimer autophosphorylates (in FLT3 Signaling)

12. Active FLT3 binds to SOCS2
Inputs: Active FLT3 [plasma membrane] + SOCS2 [cytosol]
Outputs: active FLT3:SOCS2 [plasma membrane]
Evidence (PubMed): 24705897, 23548639
Follows, from another pathway: FLT3LG dimer:FLT3 dimer autophosphorylates (in FLT3 Signaling)

Genes (15): A0A3Q1MQG1, CBL, CSK, E1BKN8, F1MWH8, FLT3, FLT3LG, PTPRJ, RPS27A, SLA, SLA2, SOCS2, UBA52, UBB, UBC